L-arginine degradation via ADI pathway in Mycolicibacterium chitae

Class: Amino-acid degradation. Proteins placed by automatic annotation (unreviewed entries).

Sub-pathway: carbamoyl phosphate from L-arginine
Step 1 of 2: arginine deiminase (EC 3.5.3.6). Genes: arcA_2 (NCTC10485_03849, A0A3S4T2W5), arcA_1 (NCTC10485_00885, A0A448I0K2)
  L-arginine + H2O = L-citrulline + NH4(+) [RHEA:19597]
